# Glycine Biosynthesis (SMP0391523, PW400972)

Organism: Prevotella disiens FB035-09AN
Category: Metabolite Pathway / Metabolic
Propagated by homology from SMP0000828

## Description
Glycine biosynthesis is dependent on L-serine. L-serine is enters the cell through transporters (serine / threonine:H+ symporter TdcC, serine/threonine: Na symporter , serine:H+ symporter SdaC) and then proceeds through reversible reaction with a tetrahydrofolic acid through a serine hydroxymethyltransferase enzyme in order to produce glycine, 5,10-methylene tetrahydrofolate and water. 5,10-methylene tetrahydrofolate is a major source of one-carbon units used in other metabolic pathways.

## Reactions among these elements
1. L-Serine + Tetrahydrofolic acid => Water + Glycine + 5,10-Methylene-THF; catalyst: Serine hydroxymethyltransferase

## Proteins
Uncharacterized protein; 1,4-dihydroxy-2-naphthoate octaprenyltransferase; Serine hydroxymethyltransferase

## Genes in the diagram
HMPREF9296_0857, HMPREF9296_2405, HMPREF9296_1611, glyA

## Compounds and other labels in the diagram
5,10-Methylene-THF; Glycine; Hydrogen Ion; L-Serine; Protein; Sodium; Tetrahydrofolic acid; Water